Pathway: RNA polymerase - Cryptococcus neoformans var. grubii H99
KEGG pathway cng03020
Organism: Cryptococcus neoformans var. grubii H99 (Eukaryotes > Fungi > Basidiomycetes > Tremellomycetes)
Projected from a reference pathway through KEGG orthologs, so not all of it need apply to this organism.
Only part of this genome's gene assignments is listed here.
Class: Genetic Information Processing > Transcription

Genes
* CNAG_01189: DNA-directed RNA polymerase I subunit RPA1 [K02999; EC 2.7.7.6]
* CNAG_01810: DNA-directed RNA polymerase I subunit RPA12 [K03000]
* CNAG_06611: DNA-directed RNA polymerase I subunit RPA2 [K03002; EC 2.7.7.6]
* CNAG_07536: DNA-directed RNA polymerase I subunit RPA43 [K03004]
* CNAG_03634: DNA-directed RNA polymerase I subunit RPA49 [K03005]
* CNAG_02166: DNA-directed RNA polymerase II subunit RPB1 [K03006; EC 2.7.7.6]
* CNAG_06734: DNA-directed RNA polymerase I, II, and III subunit rpabc5 [K03007]
* CNAG_03730: DNA-directed RNA polymerase II subunit RPB11 [K03008]
* CNAG_07424: DNA-directed RNA polymerase I, II, and III subunit RPABC4 [K03009]
* CNAG_01235: DNA-directed RNA polymerase II subunit RPB2 [K03010; EC 2.7.7.6]
* CNAG_02022: DNA-directed RNA polymerase II subunit RPB3 [K03011]
* CNAG_01444: DNA-directed RNA polymerase II subunit RPB4 [K03012]
* CNAG_00793: DNA-directed RNA polymerase I, II, and III subunit RPABC1 [K03013]
* CNAG_04372: DNA-directed RNA polymerase I, II, and III subunit RPABC2 [K03014]
* CNAG_01359: DNA-directed RNA polymerase II subunit RPB7 [K03015]
* CNAG_04286: DNA-directed RNA polymerase I, II, and III subunit RPABC3 [K03016]
* CNAG_05146: DNA-directed RNA polymerase II subunit RPB9 [K03017]
* CNAG_05936: DNA-directed RNA polymerase III subunit RPC1 [K03018; EC 2.7.7.6]
* CNAG_03521: DNA-directed RNA polymerase III subunit RPC10 [K03019]
* CNAG_03636: DNA-directed RNA polymerase I and III subunit RPAC2 [K03020]
* CNAG_04513: DNA-directed RNA polymerase III subunit RPC2 [K03021; EC 2.7.7.6]
* CNAG_04728: DNA-directed RNA polymerase III subunit RPC8 [K03022]
* CNAG_02025: DNA-directed RNA polymerase III subunit RPC3 [K03023]
* CNAG_05118: hypothetical protein [K03024]
* CNAG_06641: DNA-directed RNA polymerase III subunit RPC6 [K03025]
* CNAG_02520: DNA-directed RNA polymerase III subunit RPC4 [K03026]
* CNAG_01179: DNA-directed RNA polymerase I and III subunit RPAC1 [K03027]
* CNAG_07374: DNA-directed RNA polymerase III subunit RPC5 [K14721]
